A KEGG organism pathway
Organism: Companilactobacillus allii (Prokaryotes > Bacteria > Bacilli > Companilactobacillus)
Projected from a reference pathway through KEGG orthologs, so not all of it need apply to this organism.
Only part of this genome's gene assignments is listed here.

[Reactions]
Glycerol => sn-Glycerol 3-phosphate. ATP + Glycerol <=> ADP + sn-Glycerol 3-phosphate (R00847, EC 2.7.1.30). Catalysed by glycerol kinase: BTM29_05800.
Diglucosyldiacylglycerol => Glycerophosphoglycoglycerolipid. Phosphatidylglycerol + Diglucosyldiacylglycerol <=> 1,2-Diacyl-sn-glycerol + Glycerophosphoglycoglycerolipid (R05081, EC 2.7.8.20). Catalysed by lipoteichoic acid synthase: BTM29_12160.
alpha-Kojibiosyldiacylglycerol => Glycerophosphoglycoglycerolipid. Phosphatidylglycerol + alpha-Kojibiosyldiacylglycerol <=> 1,2-Diacyl-sn-glycerol + Glycerophosphoglycoglycerolipid (R10849, EC 2.7.8.20). Catalysed by lipoteichoic acid synthase: BTM29_12160.
Glycerone => Glycerone phosphate. Phosphoenolpyruvate + Glycerone <=> Pyruvate + Glycerone phosphate (R01012, EC 2.7.1.121). Catalysed by phosphoenolpyruvate---glycerone phosphotransferase subunit DhaM: BTM29_10560.

Name of this pathway: Glycerolipid metabolism - Companilactobacillus allii
KEGG pathway lalw00561
Class: Metabolism > Lipid metabolism
